Flp/Tad pili in Mycolicibacterium smegmatis MC2 155

Genome GCF_000015005.1 (Actinomycetota); 5 of 12 orthologous groups present.

- CpaB, Flp/Tad pilus assembly protein CpaB/RcpC (COG3745): MSMEG_RS26405 (WP_003896877.1, 216 aa)
- CpaE, Flp/Tad pilus assembly ATPase CpaE/TadZ, contains N-terminal REC/TadZ_N domain (COG4963): MSMEG_RS29775 (WP_042510600.1, 362 aa)
- CpaF, Flp/Tad pilus assembly ATPase CpaF/TadA (COG4962): MSMEG_RS29770 (WP_011731088.1, 385 aa)
- TadB, Flp/Tad pilus assembly platform protein TadB (COG4965): MSMEG_RS29765 (WP_029104598.1, 260 aa)
- TadD, Flp/Tad pilus assembly pilotin TadD, contains TPR repeats (COG5010): MSMEG_RS09020 (WP_011727956.1, 340 aa)
Not found in this genome: CpaA (COG4960), CpaC (COG4964), Flp (COG3847), RcpB (COG6008), TadC (COG2064), TadE (COG4961), TadF (COG6007)
